Carbohydrate metabolism > starch metabolism > biosynthesis > ISA1-ISA2 isoamylase-type starch debranching complex
Triticum aestivum, MapMan bin assignment (PLAZA 5.0)

Identifier: 3.2.2.6
Parent bin: Carbohydrate metabolism > starch metabolism > biosynthesis
Child terms with annotated genes: Carbohydrate metabolism > starch metabolism > biosynthesis > ISA1-ISA2 isoamylase-type starch debranching complex > component ISA1 (3); Carbohydrate metabolism > starch metabolism > biosynthesis > ISA1-ISA2 isoamylase-type starch debranching complex > component ISA2 (3)

Carbohydrate metabolism > starch metabolism > biosynthesis > ISA1-ISA2 isoamylase-type starch debranching complex > component ISA1 (3):
LOC123151415, LOC123164512, LOC542884

Carbohydrate metabolism > starch metabolism > biosynthesis > ISA1-ISA2 isoamylase-type starch debranching complex > component ISA2 (3):
LOC101290630, LOC123054669, LOC123131609
